A KEGG organism pathway
Organism: Flammeovirgaceae bacterium (Prokaryotes > Bacteria > Bacteroidota > unclassified Flammeovirgaceae)
Projected from a reference pathway through KEGG orthologs, so not all of it need apply to this organism.

## Reaction sequence 1 (genes listed for only part of it)
1. Acetyl-CoA + Oxaloacetate <=> Citrate. Citrate + CoA <=> Acetyl-CoA + H2O + Oxaloacetate (R00351, EC 2.3.3.1). Catalysed by citrate synthase: D770_01770.
2. Citrate <=> cis-Aconitate. Citrate <=> cis-Aconitate + H2O (R01325, EC 4.2.1.3). Catalysed by aconitate hydratase: D770_26045.
3. cis-Aconitate <=> Isocitrate. Isocitrate <=> cis-Aconitate + H2O (R01900, EC 4.2.1.3). Catalysed by aconitate hydratase: D770_26045.
4. Isocitrate => Glyoxylate. Reaction R00479. No gene is listed for this step.
5. Acetyl-CoA + Glyoxylate => (S)-Malate. Reaction R00472 or R00473 then R10612. No gene is listed for this step.
6. (S)-Malate <=> Oxaloacetate. (S)-Malate + NAD+ <=> Oxaloacetate + NADH + H+ (R00342, EC 1.1.1.37). Catalysed by malate dehydrogenase: D770_25405.

## Reaction sequence 2
1. Propanoyl-CoA => (S)-Methylmalonyl-CoA. ATP + Propanoyl-CoA + HCO3- <=> ADP + Orthophosphate + (S)-Methylmalonyl-CoA (R01859, EC 6.4.1.3). Catalysed by propionyl-CoA carboxylase beta subunit: D770_12760.
2. (S)-Methylmalonyl-CoA => (R)-Methylmalonyl-CoA. (R)-Methylmalonyl-CoA <=> (S)-Methylmalonyl-CoA (R02765, EC 5.1.99.1). Catalysed by methylmalonyl-CoA/ethylmalonyl-CoA epimerase: D770_19720.
3. (R)-Methylmalonyl-CoA <=> Succinyl-CoA (R00833, EC 5.4.99.2). Catalysed by methylmalonyl-CoA mutase: D770_19330, D770_19335.

## Further reactions
  Acetyl-CoA => Acetoacetyl-CoA. 2 Acetyl-CoA <=> CoA + Acetoacetyl-CoA (R00238, EC 2.3.1.9). Catalysed by acetyl-CoA C-acetyltransferase: D770_21790.
  (2S)-Ethylmalonyl-CoA <=> (2R)-Ethylmalonyl-CoA (R09979, EC 5.1.99.1). Catalysed by methylmalonyl-CoA/ethylmalonyl-CoA epimerase: D770_19720.
  2-Phosphoglycolate => Glycolate. 2-Phosphoglycolate + H2O <=> Glycolate + Orthophosphate (R01334, EC 3.1.3.18). Catalysed by phosphoglycolate phosphatase: D770_17265, D770_17640.
  Hydrogen peroxide => Oxygen. 2 Hydrogen peroxide <=> Oxygen + 2 H2O (R00009, EC 1.11.1.6). Catalysed by catalase: D770_03590, D770_09120.
  Glycine => L-Serine. 5,10-Methylenetetrahydrofolate + Glycine + H2O <=> Tetrahydrofolate + L-Serine (R00945, EC 2.1.2.1). Catalysed by glycine hydroxymethyltransferase: glyA (D770_16085).
  Hydroxypyruvate => D-Glycerate. D-Glycerate + NAD+ <=> Hydroxypyruvate + NADH + H+ (R01388, EC 1.1.1.81). Catalysed by glyoxylate/hydroxypyruvate reductase: D770_01540.
  Hydroxypyruvate => D-Glycerate. D-Glycerate + NADP+ <=> Hydroxypyruvate + NADPH + H+ (R01392, EC 1.1.1.79, 1.1.1.81). Catalysed by glyoxylate/hydroxypyruvate reductase: D770_01540.
  Glycine => Ammonia. Glycine + Tetrahydrofolate + NAD+ <=> 5,10-Methylenetetrahydrofolate + Ammonia + CO2 + NADH + H+ (R01221, EC 1.4.1.27). Catalysed by glycine cleavage system P protein (glycine dehydrogenase): D770_18625; dihydrolipoyl dehydrogenase: D770_09845, D770_11135; glycine cleavage system T protein (aminomethyltransferase): gcvT (D770_18130).
  Glycine + Glyoxylate => D-erythro-3-Hydroxyaspartate. D-erythro-3-Hydroxyaspartate <=> Glycine + Glyoxylate (R09718, EC 4.1.3.41). Catalysed by 3-hydroxy-D-aspartate aldolase: D770_08405.
  Glycolate <=> Glyoxylate. Glycolate + NADP+ <=> Glyoxylate + NADPH + H+ (R00465, EC 1.1.1.79). Catalysed by glyoxylate/hydroxypyruvate reductase: D770_01540.
  L-Glutamate => L-Glutamine. ATP + L-Glutamate + Ammonia <=> ADP + Orthophosphate + L-Glutamine (R00253, EC 6.3.1.2). Catalysed by glutamine synthetase: D770_09305.
  Hydroxypyruvate <=> 2-Hydroxy-3-oxopropanoate (R01394, EC 5.3.1.22). Catalysed by hydroxypyruvate isomerase: D770_23765, D770_23915, D770_24090.
  D-Glycerate => 2-Phospho-D-glycerate. D-Glycerate + ATP <=> 2-Phospho-D-glycerate + ADP (R08572, EC 2.7.1.165). Catalysed by glycerate 2-kinase: D770_00090.
  Acetate => Acetyl-CoA. ATP + Acetate + CoA <=> AMP + Diphosphate + Acetyl-CoA (R00235, EC 6.2.1.1). Catalysed by acetyl-CoA synthetase: D770_22190.
  4-Hydroxy-2-oxoglutarate <=> Pyruvate + Glyoxylate (R00470, EC 4.1.3.42). Catalysed by 2-dehydro-3-deoxyphosphogluconate aldolase / (4S)-4-hydroxy-2-oxoglutarate aldolase: D770_01040.
  N-Formylderivatives => Formate. 10-Formyltetrahydrofolate + H2O <=> Formate + Tetrahydrofolate (R00944, EC 3.5.1.10). Catalysed by formyltetrahydrofolate deformylase: D770_01985.

Name of this pathway: Glyoxylate and dicarboxylate metabolism - Flammeovirgaceae bacterium
KEGG pathway fbt00630
Class: Metabolism > Carbohydrate metabolism

## Modules complete in this genome
  Glycine cleavage system (M00621)
